Pathway: Selenocompound metabolism - Pantoea eucrina
KEGG pathway per00450
Organism: Pantoea eucrina (Prokaryotes > Bacteria > Enterobacteria > Pantoea)
The steps and any description are KEGG's general ones. This genome's genes are matched to them by orthology.
Class: Metabolism > Metabolism of other amino acids

Reactions:
- L-Selenocysteine => L-Alanine + Hydrogen selenide. L-Selenocysteine + Reduced acceptor <=> Hydrogen selenide + L-Alanine + Acceptor (R03599, EC 4.4.1.16). Catalysed by cysteine desulfurase / selenocysteine lyase: sufS (LAC65_06830).
- L-Seryl-tRNA(Sec) + Selenophosphoric acid => L-Selenocysteinyl-tRNA(Sec). L-Seryl-tRNA(Sec) + Selenophosphoric acid <=> L-Selenocysteinyl-tRNA(Sec) + Orthophosphate (R08219, EC 2.9.1.1). Catalysed by L-seryl-tRNA(Ser) seleniumtransferase: LAC65_13935.
- Selenate => Adenylyl selenate. ATP + Selenate <=> Diphosphate + Adenylyl selenate (R04929, EC 2.7.7.4). Catalysed by sulfate adenylyltransferase subunit 1: cysN (LAC65_12560); sulfate adenylyltransferase subunit 2: cysD (LAC65_12565).
- L-Selenocysteine => L-Selenocystathionine. O-Phosphorylhomoserine + L-Selenocysteine <=> L-Selenocystathionine + Orthophosphate (R04944, EC 2.5.1.48). Catalysed by cystathionine gamma-synthase: metB (LAC65_15405).
- L-Selenocystathionine => Selenohomocysteine. L-Selenocystathionine + H2O <=> Selenohomocysteine + Ammonia + Pyruvate (R04941, EC 4.4.1.13). Catalysed by cysteine-S-conjugate beta-lyase: metC (LAC65_13460); cysteine-S-conjugate beta-lyase: LAC65_08765.
- Selenohomocysteine => L-Selenomethionine. Selenohomocysteine + 5-Methyltetrahydropteroyltri-L-glutamate <=> L-Selenomethionine + Tetrahydropteroyltri-L-glutamate (R09365, EC 2.1.1.14). Catalysed by 5-methyltetrahydropteroyltriglutamate--homocysteine methyltransferase: LAC65_18095.
- L-Selenomethionine => Methaneselenol. L-Selenomethionine + H2O <=> Methaneselenol + Ammonia + 2-Oxobutanoate (R04770, EC 4.4.1.11). Catalysed by methionine-gamma-lyase: LAC65_02735.
- L-Selenomethionine => Selenomethionyl-tRNA(Met). ATP + L-Selenomethionine + tRNA(Met) <=> AMP + Diphosphate + Selenomethionyl-tRNA(Met) (R04773, EC 6.1.1.10). Catalysed by methionyl-tRNA synthetase: metG (LAC65_10120).
- L-Selenocysteine => L-Selenocystathionine. O-Succinyl-L-homoserine + L-Selenocysteine <=> L-Selenocystathionine + Succinate (R04946, EC 2.5.1.48). Catalysed by cystathionine gamma-synthase: metB.
- Selenite => Hydrogen selenide. Hydrogen selenide + 3 NADP+ + 3 H2O <=> Selenite + 3 NADPH + 5 H+ (R03596, EC 1.8.1.9). Catalysed by thioredoxin reductase (NADPH): trxB (LAC65_05390).
- Methylselenic acid => Methaneselenol. 2 NADPH + 2 H+ + Methylselenic acid <=> 2 NADP+ + 2 H2O + Methaneselenol (R09372, EC 1.8.1.9). Catalysed by thioredoxin reductase (NADPH): trxB.
